Pathway: O-Antigen nucleotide sugar biosynthesis - Dyella jiangningensis
KEGG pathway dji00541
Organism: Dyella jiangningensis (Prokaryotes > Bacteria > other Gammaproteobacteria > Dyella)
The steps and any description are KEGG's general ones. This genome's genes are matched to them by orthology.
Class: Metabolism > Glycan biosynthesis and metabolism

[dTDP-L-Rha biosynthesis, Glc-1P => dTDP-L-Rha (module M00793, complete in this genome)]
(1) D-Glucose 1-phosphate => dTDP-glucose. dTTP + D-Glucose 1-phosphate <=> Diphosphate + dTDP-glucose (R02328, EC 2.7.7.24). Catalysed by glucose-1-phosphate thymidylyltransferase: CH75_24105, CH75_01025.
(2) dTDP-glucose => dTDP-4-oxo-6-deoxy-D-glucose. dTDP-glucose <=> dTDP-4-oxo-6-deoxy-D-glucose + H2O (R06513, EC 4.2.1.46). Catalysed by dTDP-glucose 4,6-dehydratase: CH75_24110, CH75_01030.
(3) dTDP-4-oxo-6-deoxy-D-glucose <=> dTDP-4-dehydro-beta-L-rhamnose (R06514, EC 5.1.3.13). Catalysed by dTDP-4-dehydrorhamnose 3,5-epimerase: CH75_24100, CH75_01020.
(4) dTDP-4-dehydro-beta-L-rhamnose => dTDP-L-rhamnose. dTDP-L-rhamnose + NADP+ <=> dTDP-4-dehydro-beta-L-rhamnose + NADPH + H+ (R02777, EC 1.1.1.133). Catalysed by dTDP-4-dehydrorhamnose reductase: CH75_24095, CH75_01015.

[GDP-D-Rha4N biosynthesis, Fru-6P => GDP-D-Rha4N (module M01006, complete in this genome)]
(1) D-Fructose 6-phosphate => D-Mannose 6-phosphate. D-Mannose 6-phosphate <=> D-Fructose 6-phosphate (R00772, EC 5.3.1.8). Catalysed by mannose-1-phosphate guanylyltransferase / mannose-6-phosphate isomerase: cpsB (CH75_01010), cpsB (CH75_24090).
(2) D-Mannose 6-phosphate <=> D-Mannose 1-phosphate (R01818, EC 5.4.2.8). Catalysed by phosphomannomutase / phosphoglucomutase: CH75_01005, CH75_20820, CH75_24085.
(3) D-Mannose 1-phosphate <=> GDP-mannose. GTP + D-Mannose 1-phosphate <=> Diphosphate + GDP-mannose (R00885, EC 2.7.7.13). Catalysed by mannose-1-phosphate guanylyltransferase / mannose-6-phosphate isomerase: cpsB.
(4) GDP-mannose => GDP-4-dehydro-6-deoxy-D-mannose. GDP-mannose <=> GDP-4-dehydro-6-deoxy-D-mannose + H2O (R00888, EC 4.2.1.47). Catalysed by GDPmannose 4,6-dehydratase: CH75_02380, CH75_02400.
(5) GDP-4-dehydro-6-deoxy-D-mannose => GDP-4-amino-4,6-dideoxy-alpha-D-mannose. GDP-4-amino-4,6-dideoxy-alpha-D-mannose + 2-Oxoglutarate <=> GDP-4-dehydro-6-deoxy-D-mannose + L-Glutamate (R10460, EC 2.6.1.102). Catalysed by perosamine synthetase: CH75_03640.

[UDP-ManNAc3NAcA biosynthesis, UDP-GlcNAc => UDP-ManNAc3NAcA (module M01035, partly present)]
(1) UDP-N-acetyl-alpha-D-glucosamine => UDP-N-acetyl-2-amino-2-deoxy-D-glucuronate. UDP-N-acetyl-alpha-D-glucosamine + 2 NAD+ + H2O <=> UDP-N-acetyl-2-amino-2-deoxy-D-glucuronate + 2 NADH + 2 H+ (R00421, EC 1.1.1.136). Catalysed by UDP-N-acetyl-D-glucosamine/UDP-N-acetyl-D-galactosamine dehydrogenase: CH75_11005.
(2) UDP-N-acetyl-2-amino-2-deoxy-D-glucuronate => UDP-2-acetamido-2-deoxy-alpha-D-ribo-hex-3-uluronate. UDP-N-acetyl-2-amino-2-deoxy-D-glucuronate + NAD+ <=> UDP-2-acetamido-2-deoxy-alpha-D-ribo-hex-3-uluronate + NADH + H+ (R10140, EC 1.1.1.335). Catalysed by UDP-N-acetyl-2-amino-2-deoxyglucuronate dehydrogenase: CH75_07775.
(3) UDP-2-acetamido-2-deoxy-alpha-D-ribo-hex-3-uluronate => UDP-2-acetamido-3-amino-2,3-dideoxy-alpha-D-glucuronate. UDP-2-acetamido-2-deoxy-alpha-D-ribo-hex-3-uluronate + L-Glutamate <=> UDP-2-acetamido-3-amino-2,3-dideoxy-alpha-D-glucuronate + 2-Oxoglutarate (R10141, EC 2.6.1.98). Catalysed by UDP-2-acetamido-2-deoxy-ribo-hexuluronate aminotransferase: CH75_07785.
(4) UDP-2-acetamido-3-amino-2,3-dideoxy-alpha-D-glucuronate => UDP-2,3-diacetamido-2,3-dideoxy-alpha-D-glucuronate. Acetyl-CoA + UDP-2-acetamido-3-amino-2,3-dideoxy-alpha-D-glucuronate <=> CoA + UDP-2,3-diacetamido-2,3-dideoxy-alpha-D-glucuronate (R10100, EC 2.3.1.201). Catalysed by UDP-2-acetamido-3-amino-2,3-dideoxy-glucuronate N-acetyltransferase: CH75_07780.
(5) UDP-2,3-diacetamido-2,3-dideoxy-alpha-D-glucuronate => UDP-2,3-diacetamido-2,3-dideoxy-alpha-D-mannuronate. Reaction R09600. No gene is listed for this step.

[Further reactions]
  UDP-glucose => UDP-glucuronate. UDP-glucose + H2O + 2 NAD+ <=> UDP-glucuronate + 2 NADH + 2 H+ (R00286, EC 1.1.1.22). Catalysed by UDPglucose 6-dehydrogenase: CH75_10840.
  CDP-4-dehydro-6-deoxy-D-glucose => CDP-4-dehydro-3,6-dideoxy-D-glucose. CDP-4-dehydro-3,6-dideoxy-D-glucose + NAD+ + H2O <=> CDP-4-dehydro-6-deoxy-D-glucose + NADH + H+ (R03391, EC 1.17.1.1). Catalysed by CDP-4-dehydro-6-deoxyglucose reductase, E3: CH75_22170.
  CDP-4-dehydro-6-deoxy-D-glucose => CDP-4-dehydro-3,6-dideoxy-D-glucose. CDP-4-dehydro-3,6-dideoxy-D-glucose + NADP+ + H2O <=> CDP-4-dehydro-6-deoxy-D-glucose + NADPH + H+ (R03392, EC 1.17.1.1). Catalysed by CDP-4-dehydro-6-deoxyglucose reductase, E3: CH75_22170.
  UDP-N-acetyl-D-galactosamine => UDP-N-acetyl-D-galactosaminuronic acid. UDP-N-acetyl-D-galactosamine + 2 NAD+ + H2O <=> UDP-N-acetyl-D-galactosaminuronic acid + 2 NADH + 2 H+ (R06894, EC 1.1.1.-). Catalysed by UDP-N-acetyl-D-glucosamine/UDP-N-acetyl-D-galactosamine dehydrogenase: CH75_11005.
  UDP-N-acetyl-alpha-D-glucosamine <=> UDP-N-acetyl-D-mannosamine (R00420, EC 5.1.3.14). Catalysed by UDP-N-acetylglucosamine 2-epimerase (non-hydrolysing): CH75_07020.
  D-Glucose 1-phosphate <=> UDP-glucose. UTP + D-Glucose 1-phosphate <=> Diphosphate + UDP-glucose (R00289, EC 2.7.7.9). Catalysed by UTP--glucose-1-phosphate uridylyltransferase: CH75_06160.
  N-Acetyl-alpha-D-glucosamine 1-phosphate => UDP-N-acetyl-alpha-D-glucosamine. UTP + N-Acetyl-alpha-D-glucosamine 1-phosphate <=> Diphosphate + UDP-N-acetyl-alpha-D-glucosamine (R00416, EC 2.7.7.23). Catalysed by bifunctional UDP-N-acetylglucosamine pyrophosphorylase / glucosamine-1-phosphate N-acetyltransferase: glmU (CH75_19270).

[Other genes on the map]
  CH75_02420: epimerase [K01784; EC 5.1.3.2]
  CH75_24215: UDP-galactose-4-epimerase [K01784; EC 5.1.3.2]
  CH75_01135: UDP-galactose-4-epimerase [K01784; EC 5.1.3.2]
  CH75_07845: UDP-galactose-4-epimerase [K01784; EC 5.1.3.2]
  CH75_11130: UDP-glucose 4-epimerase [K01784; EC 5.1.3.2]
  CH75_11010: capsular biosynthesis protein CpsI [K08679; EC 5.1.3.6]

[Modules complete in this genome]
  CMP-KDO biosynthesis, ribulose-5P => CMP-KDO (M00063)
  dTDP-L-Rha biosynthesis, Glc-1P => dTDP-L-Rha (M00793)
  GDP-D-Rha4N biosynthesis, Fru-6P => GDP-D-Rha4N (M01006)
